DUMP biosynthesis in Glutamicibacter creatinolyticus

Class: Pyrimidine metabolism. Proteins placed by automatic annotation (unreviewed entries).

Sub-pathway: dUMP from dCTP
Step 1 of 1: dCTP deaminase (dUMP-forming) (EC 3.5.4.30). Genes: dcd (GcLGCM259_2284, A0A5B7WXX9)
  dCTP + 2 H2O = dUMP + NH4(+) + diphosphate [RHEA:19205]

Sub-pathway: dUMP from dCTP (dUTP route)
Step 2 of 2: dUTP diphosphatase (EC 3.6.1.23). Genes: dut (GcLGCM259_1781, A0A5B7WU63)
  dUTP + H2O = dUMP + diphosphate + H(+) [RHEA:10248]
